Organism: Solanum lycopersicum
Source: MapMan bin assignment (MapMan store resource 539)

Alpha-type components (10):
LOC101245889, LOC101247093, LOC101247839, LOC101250370, LOC101253544, LOC101256141, LOC101257034, LOC101266742, PAD1, Solyc04g080590

Beta-type components (9):
- LOC101248875 (proteasome subunit beta type-7-A)
- LOC101249580 (proteasome subunit beta type-2-B)
- LOC101250118 (proteasome subunit beta type-5)
- LOC101251571 (proteasome subunit beta type-7-A)
- LOC101251952 (proteasome subunit beta type-4)
- LOC101256394 (proteasome subunit beta type-6)
- LOC101266585 (proteasome subunit beta type-1)
- Solyc03g063420
- Solyc04g009410

Assembly (6):
LOC101258917, LOC101246538, LOC101248389, LOC101258795, LOC101266536, Solyc02g086780

MapMan bin: Protein homeostasis > ubiquitin-proteasome system > 26S proteasome > 20S core particle
Identifier: 19.2.5.1
Parent bin: Protein homeostasis > ubiquitin-proteasome system > 26S proteasome
Child terms with annotated genes: Protein homeostasis > ubiquitin-proteasome system > 26S proteasome > 20S core particle > alpha-type components (10); Protein homeostasis > ubiquitin-proteasome system > 26S proteasome > 20S core particle > beta-type components (9); Protein homeostasis > ubiquitin-proteasome system > 26S proteasome > 20S core particle > assembly (6)
